Organism: Paenibacillus mucilaginosus 3016. Proteins placed by automatic annotation (unreviewed entries).

Sub-pathway: UDP from UMP (UMPK route)
Step 1 of 1: UMP kinase (EC 2.7.4.22). Genes: pyrH (PM3016_5125, H6NPD7)
  UMP + ATP = UDP + ADP [RHEA:24400]

Sub-pathway: CTP from UDP
Step 2 of 2: CTP synthase (glutamine hydrolyzing) (EC 6.3.4.2). Genes: PM3016_2261 (H6NHF4)
  UTP + L-glutamine + ATP + H2O = CTP + L-glutamate + ADP + phosphate + 2 H(+) [RHEA:26426]
Step 2 of 2: CTP synthase (glutamine hydrolyzing) (EC 6.3.4.2). Genes: pyrG (PM3016_7183, H6NBJ0)
  UTP + L-glutamine + ATP + H2O = CTP + L-glutamate + ADP + phosphate + 2 H(+) [RHEA:26426]
  UTP + NH4(+) + ATP = CTP + ADP + phosphate + 2 H(+) [RHEA:16597]
  L-glutamine + H2O = L-glutamate + NH4(+) [RHEA:15889]

Pathway: CTP biosynthesis via de novo pathway (pyrimidine metabolism) in Paenibacillus mucilaginosus 3016.
